Organism: Desulfoluna limicola ASN36, genome GCF_021654575.1 (Thermodesulfobacteriota); 16 of 23 orthologous groups of one pathway present.

- AroB, 3-dehydroquinate synthetase (COG0337; EC 4.2.3.4): L6434_RS06035 (WP_236891892.1, 422 aa)
  7-phospho-2-dehydro-3-deoxy-D-arabino-heptonate = 3-dehydroquinate + phosphate
- AroQ, 3-dehydroquinate dehydratase (COG0757; EC 4.2.1.10): L6434_RS07600 (WP_236893150.1, 144 aa)
  3-dehydroquinate = 3-dehydroshikimate + H2O
- AroE, Shikimate 5-dehydrogenase (COG0169; EC 1.1.1.25): L6434_RS09155 (WP_236892596.1, 269 aa)
  shikimate + NADP(+) = 3-dehydroshikimate + NADPH + H(+)
- AroK, Shikimate kinase (COG0703; EC 2.7.1.71): L6434_RS09145 (WP_236892594.1, 182 aa), L6434_RS18905 (WP_236889691.1, 174 aa)
  shikimate + ATP = 3-phosphoshikimate + ADP + H(+)
- AroA, 5-enolpyruvylshikimate-3-phosphate synthase (COG0128; EC 2.5.1.19): L6434_RS09150 (WP_236892595.1, 419 aa)
  3-phosphoshikimate + phosphoenolpyruvate = 5-O-(1-carboxyvinyl)-3-phosphoshikimate + phosphate
- AroC, Chorismate synthase (COG0082; EC 4.2.3.5): L6434_RS04430 (WP_276574648.1, 346 aa), L6434_RS09140 (WP_236892593.1, 353 aa)
  5-O-(1-carboxyvinyl)-3-phosphoshikimate = chorismate + phosphate
- PheA, Chorismate mutase (COG1605; EC 5.4.99.5): L6434_RS09160 (WP_236892597.1, 380 aa)
  chorismate = prephenate
- PheA2, Prephenate dehydratase (COG0077; EC 4.2.1.51): L6434_RS09160 (WP_236892597.1, 380 aa)
  prephenate + H(+) = 3-phenylpyruvate + CO2 + H2O
- TyrA, Prephenate dehydrogenase (COG0287; EC 1.3.1.12): L6434_RS09135 (WP_236892592.1, 275 aa)
  prephenate + NAD(+) = 3-(4-hydroxyphenyl)pyruvate + CO2 + NADH
- TrpE, Anthranilate/para-aminobenzoate synthases component I (COG0147): L6434_RS03940 (WP_236891457.1, 492 aa), L6434_RS18960 (WP_236889701.1, 750 aa)
- PabA, Anthranilate/para-aminobenzoate synthase component II (glutamine amidotransferase) (COG0512): L6434_RS03935 (WP_236891456.1, 193 aa), L6434_RS18955 (WP_236889700.1, 197 aa)
- TrpD, Anthranilate phosphoribosyltransferase glycosyltransferase domain (COG0547; EC 2.4.2.18): L6434_RS03930 (WP_236891455.1, 338 aa)
  N-(5-phospho-beta-D-ribosyl)anthranilate + diphosphate = 5-phospho-alpha-D-ribose 1-diphosphate + anthranilate
- TrpF, Phosphoribosylanthranilate isomerase (COG0135; EC 5.3.1.24): L6434_RS03920 (WP_236891453.1, 224 aa)
  N-(5-phospho-beta-D-ribosyl)anthranilate = 1-(2-carboxyphenylamino)-1-deoxy-D-ribulose 5-phosphate
- TrpC, Indole-3-glycerol phosphate synthase (COG0134; EC 4.1.1.48): L6434_RS03925 (WP_236891454.1, 260 aa)
  1-(2-carboxyphenylamino)-1-deoxy-D-ribulose 5-phosphate + H(+) = (1S,2R)-1-C-(indol-3-yl)glycerol 3-phosphate + CO2 + H2O
- TrpA, Tryptophan synthase alpha chain (COG0159; EC 4.2.1.20): L6434_RS03910 (WP_236891451.1, 271 aa)
  (1S,2R)-1-C-(indol-3-yl)glycerol 3-phosphate + L-serine = D-glyceraldehyde 3-phosphate + L-tryptophan + H2O
- TrpB, Tryptophan synthase beta chain (COG0133; EC 4.2.1.20): L6434_RS03915 (WP_236891452.1, 402 aa), L6434_RS20570 (WP_236889989.1, 405 aa)
  (1S,2R)-1-C-(indol-3-yl)glycerol 3-phosphate + L-serine = D-glyceraldehyde 3-phosphate + L-tryptophan + H2O
Not found in this genome: AroGA (COG2876), AroG1 (COG0722), AroG2 (COG3200), AroD (COG0710), AroK2 (COG1685), AroH (COG4401), TrpB2 (COG1350)

Pathway or system: Aromatic amino acid biosynthesis.
